UDP-N-acetyl-alpha-D-glucosamine biosynthesis in Crenothrix polyspora

Class: Nucleotide-sugar biosynthesis. Proteins placed by automatic annotation (unreviewed entries).

Sub-pathway: UDP-N-acetyl-alpha-D-glucosamine from N-acetyl-alpha-D-glucosamine 1-phosphate
Step 1 of 1: UDP-N-acetylglucosamine diphosphorylase (EC 2.7.7.23); glucosamine-1-phosphate N-acetyltransferase (EC 2.3.1.157). Genes: glmU (CRENPOLYSF2_1420009, A0A1R4H1A6), glmU (CRENPOLYSF1_190004, A0A1R4H603)
  N-acetyl-alpha-D-glucosamine 1-phosphate + UTP + H(+) = UDP-N-acetyl-alpha-D-glucosamine + diphosphate [RHEA:13509]
  alpha-D-glucosamine 1-phosphate + acetyl-CoA = N-acetyl-alpha-D-glucosamine 1-phosphate + CoA + H(+) [RHEA:13725]
